Organism: Aphanomyces stellatus. Proteins placed by automatic annotation (unreviewed entries).

Other members. Genes: Aste57867_8840 (ASTE57867_8840, A0A485KLA7), Aste57867_22553 (ASTE57867_22553, A0A485LLP4)

Pathway: protein neddylation (protein modification) in Aphanomyces stellatus.
